Organism: Actinoplanes italicus. Proteins placed by automatic annotation (unreviewed entries).

Member: phosphoenolpyruvate guanylyltransferase (EC 2.7.7.105). Genes: fbiD (CLV67_102677, A0A2T0KMN1)
  phosphoenolpyruvate + GTP + H(+) = enolpyruvoyl-2-diphospho-5'-guanosine + diphosphate [RHEA:30519]

Pathway: coenzyme F420 biosynthesis (cofactor biosynthesis) in Actinoplanes italicus.
